Organism: Acetobacter pasteurianus. Proteins placed by automatic annotation (unreviewed entries).

Other members. Genes: APE01nite_19180 (A0A4Y3TSW1), APE01nite_19170 (A0A4Y3TYM8), nifB (APE01nite_19270, A0A4Y3TYN9)

Pathway: Fe-Mo cofactor biosynthesis (cofactor biosynthesis) in Acetobacter pasteurianus.
